Butanoate metabolism in Alkalicoccus saliphilus

Class: Lipid metabolism. Proteins placed by automatic annotation (unreviewed entries).

Other members. Genes: C6Y45_11845 (A0A2T4U4K1), C6Y45_06480 (A0A2T4U7B7)
